Glycine and Serine Metabolism in Pseudomonas aestusnigri VGXO14
Subsystem of EMBL GEMs Pseudomonas aestusnigri VGXO14, a genome-scale metabolic model of Pseudomonas aestusnigri VGXO14. It holds 6 reactions and 8 genes.
The model file names no subsystems; reactions are grouped by the subsystem or pathway that their identifiers have in BiGG, VMH, KEGG or MetaCyc, so a group may be only a fragment of its pathway.

reaction | equation | compartment | EC | gene rule | PMID
D-serine dehydrogenase | NADP+ + D-Serine <-> 2-Aminomalonate semialdehyde + H+ + NADPH | cytosol | - | WP_088277155.1 | -
L-serine dehydrogenase | NADP+ + L-Serine <-> 2-Aminomalonate semialdehyde + H+ + NADPH | cytosol | 1.1.1.276 | WP_088277155.1 | -
Phosphoglycerate dehydrogenase | 3-Phospho-D-glycerate + NAD+ -> 3-Phosphohydroxypyruvate + H+ + NADH | cytosol | 1.1.1.95 | WP_088274880.1 or WP_088275028.1 | -
Phosphoserine transaminase | 3-Phosphohydroxypyruvate + L-Glutamate -> 2-Oxoglutarate + O-Phospho-L-serine | cytosol | 2.6.1.52 | WP_088273768.1 | -
Phosphoserine phosphatase (L-serine) | H2O + O-Phospho-L-serine -> Phosphate + L-Serine | cytosol | 3.1.3.3 | WP_088273425.1 or WP_088274545.1 or WP_088274594.1 | -
Glycine hydroxymethyltransferase, reversible | L-Serine + 5,6,7,8-Tetrahydrofolate <-> Glycine + H2O + 5,10-Methylenetetrahydrofolate | cytosol | 2.1.2.1 | glyA [WP_088275724_1] | -

Genes: WP_088277155.1, glyA, WP_088274880.1, WP_088275028.1, WP_088273768.1, WP_088273425.1, WP_088274545.1, WP_088274594.1